# RNA biosynthesis > transcriptional activation > HB (Homeobox) superfamily > PHD transcription factor

Organism: Ostreococcus lucimarinus
Source: MapMan bin assignment (Mercator4 X4, Ensembl Plants 39)

Genes assigned to this bin (1):
- OSTLU_89717 (hypothetical protein)

Identifier: 15.7.3.8
Parent bin: RNA biosynthesis > transcriptional activation > HB (Homeobox) superfamily
